A KEGG organism pathway
Organism: Globicephala melas (long-finned pilot whale) (Eukaryotes > Animals > Mammals > Artiodactyla)
Derived from the reference map by orthology, which does not show that the pathway is active here.

Reaction sequence 1
1) 3-Phospho-D-glycerate <=> 3-Phosphonooxypyruvate. 3-Phospho-D-glycerate + NAD+ <=> 3-Phosphonooxypyruvate + NADH + H+ (R01513, EC 1.1.1.95). Catalysed by D-3-phosphoglycerate dehydrogenase / 2-oxoglutarate reductase: PHGDH (115859834).
2) 3-Phosphonooxypyruvate <=> O-Phospho-L-serine. O-Phospho-L-serine + 2-Oxoglutarate <=> 3-Phosphonooxypyruvate + L-Glutamate (R04173, EC 2.6.1.52). Catalysed by phosphoserine aminotransferase: PSAT1 (115863781).
3) O-Phospho-L-serine => L-Serine. O-Phospho-L-serine + H2O <=> L-Serine + Orthophosphate (R00582, EC 3.1.3.3). Catalysed by phosphoserine phosphatase: PSPH (115861260).

Reaction sequence 2
1) Choline => Betaine aldehyde. Choline + Acceptor <=> Betaine aldehyde + Reduced acceptor (R01025, EC 1.1.99.1). Catalysed by choline dehydrogenase: CHDH (115858983).
2) Betaine aldehyde => Betaine. Betaine aldehyde + NAD+ + H2O <=> Betaine + NADH + 2 H+ (R02565, EC 1.2.1.8). Catalysed by aldehyde dehydrogenase family 7 member A1: ALDH7A1 (115860192). Alternatively: Betaine aldehyde + NADP+ + H2O <=> Betaine + NADPH + 2 H+ (R02566, EC 1.2.1.8). Catalysed by aldehyde dehydrogenase family 7 member A1: ALDH7A1.

Reaction sequence 3
1) Glycine + Lipoylprotein <=> [Protein]-S8-aminomethyldihydrolipoyllysine + CO2 (R03425, EC 1.4.4.2). Catalysed by glycine cleavage system P protein (glycine dehydrogenase): GLDC (115863883).
2) [Protein]-S8-aminomethyldihydrolipoyllysine + Tetrahydrofolate <=> Dihydrolipoylprotein + 5,10-Methylenetetrahydrofolate + Ammonia (R04125, EC 2.1.2.10). Catalysed by glycine cleavage system T protein (aminomethyltransferase): AMT (115858854).
3) Dihydrolipoylprotein => Lipoylprotein. Dihydrolipoylprotein + NAD+ <=> Lipoylprotein + NADH + H+ (R03815, EC 1.8.1.4). Catalysed by dihydrolipoyl dehydrogenase: DLD (115860889).
4) From the substrate of step 2: Glycine + Tetrahydrofolate => Ammonia + 5,10-Methylenetetrahydrofolate. Glycine + Tetrahydrofolate + NAD+ <=> 5,10-Methylenetetrahydrofolate + Ammonia + CO2 + NADH + H+ (R01221, EC 1.4.1.27). Catalysed by glycine cleavage system P protein (glycine dehydrogenase): GLDC; dihydrolipoyl dehydrogenase: DLD; glycine cleavage system T protein (aminomethyltransferase): AMT.

Reaction sequence 4
1) Betaine => N,N-Dimethylglycine. Betaine + L-Homocysteine <=> N,N-Dimethylglycine + L-Methionine (R02821, EC 2.1.1.5). Catalysed by betaine-homocysteine S-methyltransferase: 115845143.
2) N,N-Dimethylglycine => Sarcosine. N,N-Dimethylglycine + Tetrahydrofolate + Electron-transferring flavoprotein <=> Sarcosine + 5,10-Methylenetetrahydrofolate + Reduced electron-transferring flavoprotein (R01565, EC 1.5.8.4). Catalysed by dimethylglycine dehydrogenase: DMGDH (115845132).
3) Sarcosine => Glycine. Sarcosine + Tetrahydrofolate + Electron-transferring flavoprotein <=> Glycine + 5,10-Methylenetetrahydrofolate + Reduced electron-transferring flavoprotein (R00611, EC 1.5.8.3). Catalysed by sarcosine dehydrogenase: SARDH (115842933).

Reaction sequence 5
1) L-Serine + L-Homocysteine => L-Cystathionine. L-Serine + L-Homocysteine <=> L-Cystathionine + H2O (R01290, EC 4.2.1.22). Catalysed by cystathionine beta-synthase: CBS (115841519).
2) L-Cystathionine <=> L-Cysteine. L-Cystathionine + H2O <=> L-Cysteine + Ammonia + 2-Oxobutanoate (R01001, EC 4.4.1.1). Catalysed by cystathionine gamma-lyase: CTH (115858261).

Reaction sequence 6
1) L-Arginine => Guanidinoacetate. L-Arginine + Glycine <=> L-Ornithine + Guanidinoacetate (R00565, EC 2.1.4.1). Catalysed by glycine amidinotransferase: GATM (115845090).
2) Guanidinoacetate => Creatine. S-Adenosyl-L-methionine + Guanidinoacetate <=> S-Adenosyl-L-homocysteine + Creatine (R01883, EC 2.1.1.2). Catalysed by guanidinoacetate N-methyltransferase: GAMT (115846590).
3) Creatine => Phosphocreatine. ATP + Creatine <=> ADP + Phosphocreatine (R01881, EC 2.7.3.2). Catalysed by creatine kinase: CKMT1B (115845138), CKMT2 (115847259), CKB (115867189); creatine kinase M-type: CKM (115862303).
4) Phosphocreatine => Creatinine. Phosphocreatine <=> Creatinine + Orthophosphate (R07420). Non-enzymatic.

Further reactions
  Sarcosine => Glycine. Sarcosine + H2O + Oxygen <=> Glycine + Formaldehyde + Hydrogen peroxide (R00610, EC 1.5.3.1). Catalysed by sarcosine oxidase / L-pipecolate oxidase: PIPOX (115856039).
  Glycine <=> L-Serine. 5,10-Methylenetetrahydrofolate + Glycine + H2O <=> Tetrahydrofolate + L-Serine (R00945, EC 2.1.2.1). Catalysed by glycine hydroxymethyltransferase: SHMT1 (115855758), SHMT2 (115858564).
  L-Serine => Pyruvate. L-Serine <=> Pyruvate + Ammonia (R00220, EC 4.3.1.17, 4.3.1.19). Catalysed by L-serine/L-threonine ammonia-lyase: SDS (115855320), SDSL (115855532).
  L-Threonine <=> Glycine. L-Threonine <=> Glycine + Acetaldehyde (R00751, EC 4.1.2.48). Catalysed by threonine aldolase: 115842690.
  Glycine => Glyoxylate. Glycine + H2O + Oxygen <=> Glyoxylate + Ammonia + Hydrogen peroxide (R00366, EC 1.4.3.3). Catalysed by D-amino-acid oxidase: DAO (115855406).
  Glycine <=> Sarcosine. S-Adenosyl-L-methionine + Glycine <=> S-Adenosyl-L-homocysteine + Sarcosine (R00367, EC 2.1.1.20). Catalysed by glycine N-methyltransferase: GNMT (115860682).
  Glycine <=> L-2-Amino-3-oxobutanoic acid. Acetyl-CoA + Glycine <=> CoA + L-2-Amino-3-oxobutanoic acid (R00371, EC 2.3.1.29). Catalysed by glycine C-acetyltransferase: GCAT (115852820).
  Aminoacetone => Methylglyoxal. Aminoacetone + H2O + Oxygen <=> Methylglyoxal + Ammonia + Hydrogen peroxide (R02529, EC 1.4.3.21, 1.4.3.4). Catalysed by monoamine oxidase: MAOA (115841198), MAOB (115841199); primary-amine oxidase: AOC2 (115843571), AOC3 (115843663).
  Glycine <=> Glyoxylate. Glycine + 2-Oxoglutarate <=> Glyoxylate + L-Glutamate (R00372, EC 2.6.1.44). Catalysed by alanine-glyoxylate transaminase / (R)-3-amino-2-methylpropionate-pyruvate transaminase: AGXT2 (115845588); alanine-glyoxylate transaminase / serine-glyoxylate transaminase / serine-pyruvate transaminase: AGXT (115849246).
  Glycine => 5-Aminolevulinate. Succinyl-CoA + Glycine <=> 5-Aminolevulinate + CoA + CO2 (R00830, EC 2.3.1.37). Catalysed by 5-aminolevulinate synthase: ALAS2 (115849826), ALAS1 (115858942).
  Glycine <=> L-Allothreonine. L-Allothreonine <=> Glycine + Acetaldehyde (R06171, EC 4.1.2.48). Catalysed by threonine aldolase: 115842690.
  L-Threonine => 2-Oxobutanoate. L-Threonine <=> 2-Oxobutanoate + Ammonia (R00996, EC 4.3.1.19). Catalysed by L-serine/L-threonine ammonia-lyase: SDS, SDSL.
  L-Threonine => L-2-Amino-3-oxobutanoic acid. L-Threonine + NAD+ <=> L-2-Amino-3-oxobutanoic acid + NADH + H+ (R01465, EC 1.1.1.103). Catalysed by threonine 3-dehydrogenase: 115864957.
  L-Serine <=> Hydroxypyruvate. L-Serine + Pyruvate <=> Hydroxypyruvate + L-Alanine (R00585, EC 2.6.1.51). Catalysed by alanine-glyoxylate transaminase / serine-glyoxylate transaminase / serine-pyruvate transaminase: AGXT.
  L-Serine <=> Glycine. L-Serine + Glyoxylate <=> Hydroxypyruvate + Glycine (R00588, EC 2.6.1.45). Catalysed by alanine-glyoxylate transaminase / serine-glyoxylate transaminase / serine-pyruvate transaminase: AGXT.
  L-Serine <=> D-Serine (R00589, EC 5.1.1.18). Catalysed by serine racemase: SRR (115855974).
  L-Serine => L-Cysteine. L-Serine + Hydrogen sulfide <=> L-Cysteine + H2O (R00891, EC 4.2.1.22). Catalysed by cystathionine beta-synthase: CBS.
  D-Glycerate <=> Hydroxypyruvate. D-Glycerate + NAD+ <=> Hydroxypyruvate + NADH + H+ (R01388, EC 1.1.1.81). Catalysed by glyoxylate/hydroxypyruvate reductase: GRHPR (115867862).
  D-Glycerate <=> Hydroxypyruvate. D-Glycerate + NADP+ <=> Hydroxypyruvate + NADPH + H+ (R01392, EC 1.1.1.79, 1.1.1.81). Catalysed by glyoxylate/hydroxypyruvate reductase: GRHPR.
  D-Glycerate => 2-Phospho-D-glycerate. D-Glycerate + ATP <=> 2-Phospho-D-glycerate + ADP (R08572, EC 2.7.1.165). Catalysed by glycerate 2-kinase: GLYCTK (115858948).
  2-Phospho-D-glycerate <=> 3-Phospho-D-glycerate (R01518, EC 5.4.2.11). Catalysed by 2,3-bisphosphoglycerate-dependent phosphoglycerate mutase: PGAM1 (115857842), PGAM2 (115860971); bisphosphoglycerate/phosphoglycerate mutase: BPGM (115851701), 115858374.

Name of this pathway: Glycine, serine and threonine metabolism - Globicephala melas (long-finned pilot whale)
KEGG pathway gmf00260
Class: Metabolism > Amino acid metabolism

Serine is derived from 3-phospho-D-glycerate, an intermediate of glycolysis, and glycine is derived from serine. Threonine is an essential amino acid, which animals cannot synthesize. In bacteria and plants, threonine is derived from aspartate.

Modules complete in this genome
  Serine biosynthesis, glycerate-3P => serine (M00020)
  Cysteine biosynthesis, homocysteine + serine => cysteine (M00338)
  Creatine pathway (M00047)
  Betaine biosynthesis, choline => betaine (M00555)
  Glycine cleavage system (M00621)
  Betaine metabolism, animals, betaine => glycine (M00974)
